# Vancomycin resistance - Paracoccus versutus
KEGG pathway pver01502
Organism: Paracoccus versutus (Prokaryotes > Bacteria > Alphaproteobacteria > Paracoccus)
Derived from the reference map by orthology, which does not show that the pathway is active here.
Class: Human Diseases > Drug resistance: antimicrobial

Vancomycin (VCM) is a glycopeptide antibiotic agent that inhibits the synthesis of peptidolgycan in the production of bacterial cell walls. It is active in most Gram-positive bacteria and acts by binding to the D-Ala-D-Ala C-terminus of pentapeptide, thus blocking the addition of subunits to the peptidoglycan backbone. The resistance to VCM was first described among enterococci in the late 1980s in Europe. Subsequently, vancomycin-resistant enteococci (VRE) have been observed in many countries. The genes encoding resistance are carried on plasmids that can tranfer themselves from cell to cell and on tranponsons that can jump from plamids to the chromosome. Up to now, at least six resistance operon types are characterized, namely VanA, VanB, VanC, VanD, VanE and VanG. The VanA and VanB operons are detected on plasmids or in the chromosome, whereas the rest are found in the chromosome. In addition, Streptomyces, which is non-pathogenic, non-glycopeptide-producing actinomycete, also shows high-level resistance to VCM. In Streptomyces, novel genes (vanK and vanJ) are characterized with no counterparts found in the resistance clusters of pathogenic bacteria. The expression of vancomycin resistance pathway is induced by the VanS-VanR two component system, and D-Ala-D-Lac or D-Ala-D-Ser dipsipeptides are formed in place of D-Ala-D-Ala dipeptide. Thus, VCM cannot bind to pentadepsipeptide[D-Lac] or pentadepsipeptide[D-Ser]. The D-Ala-D-Lac variation shows high levels of resistance to VCM, especially in VanA type, wheras the D-Ala-D-Ser variation shows low levels of resistance. The modified pepidoglycan can interact with cross-linking enzymes (PBPs), thus cell wall is successfully formed.

[Genes]
  E3U25_22440: phospho-N-acetylmuramoyl-pentapeptide-transferase [K01000; EC 2.7.8.13]
  alr (E3U25_09155): alanine racemase [K01775; EC 5.1.1.1]
  E3U25_09290: D-alanine--D-alanine ligase [K01921; EC 6.3.2.4]
  murF (E3U25_22435): UDP-N-acetylmuramoyl-tripeptide--D-alanyl-D-alanine ligase [K01929; EC 6.3.2.10]
  E3U25_09320: UDP-N-acetylglucosamine--N-acetylmuramyl-(pentapeptide) pyrophosphoryl-undecaprenol N-acetylglucosamine transferase [K02563; EC 2.4.1.227]
